Organism: Sequoiadendron giganteum
Source: MapMan bin assignment (PLAZA 5.0)

Genes assigned to this bin (4):
SEGI_09552, SEGI_18567, SEGI_23686, SEGI_31940

MapMan bin: Protein homeostasis > ubiquitin-proteasome system > ubiquitin-fold protein deconjugation > RUB deconjugation > COP9 signalosome complex > component CSN8
Identifier: 19.2.3.3.1.8
Parent bin: Protein homeostasis > ubiquitin-proteasome system > ubiquitin-fold protein deconjugation > RUB deconjugation > COP9 signalosome complex
